A KEGG organism pathway
Organism: Pirellula sp. SH-Sr6A (Prokaryotes > Bacteria > Planctomycetota > Pirellula)
Derived from the reference map by orthology, which does not show that the pathway is active here.

[Reactions]
  Geraniol => Geranial. Geraniol + NADP+ <=> Geranial + NADPH + H+ (R03581, EC 1.1.1.183). Catalysed by alcohol/geraniol dehydrogenase (NADP+): ahr (VN12_06560).
  Nerol => cis-Citral. Nerol + NADP+ <=> cis-Citral + NADPH + H+ (R08083, EC 1.1.1.183). Catalysed by alcohol/geraniol dehydrogenase (NADP+): ahr.

This pathway is Pinene, camphor and geraniol degradation - Pirellula sp. SH-Sr6A.
KEGG pathway pir00907
Class: Metabolism > Metabolism of terpenoids and polyketides
